Caprolactam degradation - Pseudoalteromonas carrageenovora
KEGG pathway pcar00930
Organism: Pseudoalteromonas carrageenovora (Prokaryotes > Bacteria > other Gammaproteobacteria > Pseudoalteromonas)
Projected from a reference pathway through KEGG orthologs, so not all of it need apply to this organism.
Class: Metabolism > Xenobiotics biodegradation and metabolism

Reactions:
* 5-Carboxy-2-pentenoyl-CoA => (3S)-3-Hydroxyadipyl-CoA. 5-Carboxy-2-pentenoyl-CoA + H2O <=> (3S)-3-Hydroxyadipyl-CoA (R06942, EC 4.2.1.17). Catalysed by 3-hydroxyacyl-CoA dehydrogenase / enoyl-CoA hydratase / 3-hydroxybutyryl-CoA epimerase: PC2016_2251; 3-hydroxyacyl-CoA dehydrogenase / enoyl-CoA hydratase / 3-hydroxybutyryl-CoA epimerase / enoyl-CoA isomerase: PC2016_0011.
* (3S)-3-Hydroxyadipyl-CoA => 3-Oxoadipyl-CoA. (3S)-3-Hydroxyadipyl-CoA + NAD+ <=> 3-Oxoadipyl-CoA + NADH + H+ (R06941, EC 1.1.1.35). Catalysed by 3-hydroxyacyl-CoA dehydrogenase / enoyl-CoA hydratase / 3-hydroxybutyryl-CoA epimerase: PC2016_2251; 3-hydroxyacyl-CoA dehydrogenase / enoyl-CoA hydratase / 3-hydroxybutyryl-CoA epimerase / enoyl-CoA isomerase: PC2016_0011.
